MapMan bin: Multi-process regulation > phosphatidylinositol and inositol phosphate system > degradation > SAC phosphoinositide phosphatase activities > SAC-group-III phosphoinositide phosphatase
Species: Zea mays
Database: MapMan bin assignment (PLAZA 5.0)
Identifier: 27.5.2.7.3
Parent bin: Multi-process regulation > phosphatidylinositol and inositol phosphate system > degradation > SAC phosphoinositide phosphatase activities

Genes assigned to this bin (1):
- LOC100273993 (uncharacterized LOC100273993)
